# Photosynthesis > photophosphorylation > photosystem II > PS-II complex > component PsbTn

Organism: Setaria viridis
Source: MapMan bin assignment (PLAZA 5.0)

Genes assigned to this bin (1):
- LOC117859198 (photosystem II 5 kDa protein, chloroplastic)

Identifier: 1.1.1.2.10
Parent bin: Photosynthesis > photophosphorylation > photosystem II > PS-II complex
